Glycerolipid metabolism - Parabacteroides johnsonii
KEGG pathway pjo00561
Organism: Parabacteroides johnsonii (Prokaryotes > Bacteria > Bacteroidota > Parabacteroides)
Genes are placed on KEGG's reference pathway by orthology. The organism may not use every step.
Class: Metabolism > Lipid metabolism

Reactions
  1-Acyl-sn-glycerol 3-phosphate => Phosphatidate. Phosphatidate + CoA <=> 1-Acyl-sn-glycerol 3-phosphate + Acyl-CoA (R02241, EC 2.3.1.51). Catalysed by 1-acyl-sn-glycerol-3-phosphate acyltransferase: LK449_00940.
  Glycerol => sn-Glycerol 3-phosphate. ATP + Glycerol <=> ADP + sn-Glycerol 3-phosphate (R00847, EC 2.7.1.30). Catalysed by glycerol kinase: glpK (LK449_04790).
  1,2-Diacyl-sn-glycerol => Phosphatidate. ATP + 1,2-Diacyl-sn-glycerol <=> ADP + Phosphatidate (R02240, EC 2.7.1.107). Catalysed by diacylglycerol kinase (ATP): LK449_03290.
  Digalactosyl-diacylglycerol => 1,2-Diacyl-3-beta-D-galactosyl-sn-glycerol. Digalactosyl-diacylglycerol + H2O <=> 1,2-Diacyl-3-beta-D-galactosyl-sn-glycerol + D-Galactose (R04470, EC 3.2.1.22). Catalysed by alpha-galactosidase: LK449_07505, LK449_10590.
  Glycerone => Glycerone phosphate. Phosphoenolpyruvate + Glycerone <=> Pyruvate + Glycerone phosphate (R01012, EC 2.7.1.121). Catalysed by phosphoenolpyruvate---glycerone phosphotransferase subunit DhaK: LK449_06470; phosphoenolpyruvate---glycerone phosphotransferase subunit DhaL: LK449_06475.
  D-Glycerate => 2-Phospho-D-glycerate. D-Glycerate + ATP <=> 2-Phospho-D-glycerate + ADP (R08572, EC 2.7.1.165). Catalysed by glycerate 2-kinase: LK449_05210.
